9749 (GEMsforTrophicLevels): Vitamin E metabolism
Organism: Delphinapterus leucas
51 reactions and 32 genes.

1. HMR_6423
   alpha-tocotrienol + monodehydroascorbate <-> alpha-tocotrienoxyl radical + ascorbate  (cytosol)
   Evidence: PMID 11160563

2. HMR_6426, EC 1.14.13.30
   alpha-tocotrienol + H+ + NADPH + O2 -> 13-hydroxy-alpha-tocotrienol + H2O + NADP+  (cytosol)
   Genes: CYP4F22 or ENSDLEG00000007349 or LOC111166705
   Evidence: PMID 11997390, 10191290, 12368403

3. HMR_6428, EC 1.14.13.30
   13-hydroxy-alpha-tocotrienol + H+ + 2 NADPH + 2 O2 -> 13-carboxy-alpha-tocotrienol + 3 H2O + 2 NADP+  (cytosol)
   Genes: CYP4F22 or ENSDLEG00000007349 or LOC111166705
   Evidence: PMID 10191290, 11997390, 12368403

4. HMR_6427, EC 1.14.13.30
   alpha-tocotrienol + H+ + NADPH + O2 -> 13-hydroxy-alpha-tocotrienol + H2O + NADP+  (endoplasmic reticulum)
   Genes: CYP4F22 or ENSDLEG00000007349 or LOC111166705
   Evidence: PMID 11997390, 10191290, 12368403

5. HMR_6429, EC 1.14.13.30
   13-hydroxy-alpha-tocotrienol + H+ + 2 NADPH + 2 O2 -> 13-carboxy-alpha-tocotrienol + 3 H2O + 2 NADP+  (endoplasmic reticulum)
   Genes: CYP4F22 or ENSDLEG00000007349 or LOC111166705
   Evidence: PMID 10191290, 11997390, 12368403

6. HMR_6432, EC 1.1.1.35, 1.3.3.6, 2.3.1.154, 2.3.1.16, 3.1.2.2, 4.2.1.17, 5.1.99.4, 6.2.1.-
   13-carboxy-alpha-tocotrienol + ATP + CoA + 2 H2O + NAD+ -> 11-carboxy-alpha-tocotrienol + AMP + 2 H+ + NADH + PPi + propanoyl-CoA  (mitochondria)
   Genes: HADHB or HADHA or ACOT8 or SLC27A1 or SLC27A2 or ACSF3 or ACAA2 or LOC111176277 or ACOX1 or ACSF2 or ACOT7 or ECHS1 or HSD17B10 or SLC27A3 or ENSDLEG00000011783 or SLC27A4 or ACAA1 or AASDH or HADH or HSD17B4 or ACOX3

7. HMR_6433, EC 1.1.1.35, 1.3.1.34, 1.3.3.6, 2.3.1.16, 3.1.2.2, 3.1.2.27, 4.2.1.17, 5.1.99.4, 5.3.3.8, 6.2.1.-
   11-carboxy-alpha-tocotrienol + ATP + CoA + 2 H2O + NAD+ + O2 -> 9-carboxy-alpha-tocotrienol + acetyl-CoA + AMP + 2 H+ + H2O2 + NADH + PPi  (mitochondria)
   Genes: DECR1 or HADHB or HADHA or ACOT8 or ECI2 or SLC27A1 or SLC27A2 or ACSF3 or ACAA2 or LOC111176277 or ACOX1 or ACSF2 or DECR2 or ACOT7 or ECHS1 or HSD17B10 or SLC27A3 or ENSDLEG00000011783 or SLC27A4 or ACAA1 or ECI1 or AASDH or HADH or HSD17B4 or ACOX3

8. HMR_6434
   9-carboxy-alpha-tocotrienol + ATP + CoA + 2 H2O + NAD+ -> 7-carboxy-alpha-tocotrienol + AMP + 2 H+ + NADH + PPi + propanoyl-CoA  (mitochondria)

9. HMR_6435, EC 1.1.1.35, 1.3.1.34, 1.3.3.6, 2.3.1.16, 3.1.2.2, 3.1.2.27, 4.2.1.17, 5.1.99.4, 5.3.3.8, 6.2.1.-
   7-carboxy-alpha-tocotrienol + ATP + CoA + 2 H2O + O2 -> 5-carboxy-alpha-chromanol + acetyl-CoA + AMP + H+ + H2O2 + PPi  (mitochondria)
   Genes: DECR1 or HADHB or HADHA or ACOT8 or ECI2 or SLC27A1 or SLC27A2 or ACSF3 or ACAA2 or LOC111176277 or ACOX1 or ACSF2 or DECR2 or ACOT7 or ECHS1 or HSD17B10 or SLC27A3 or ENSDLEG00000011783 or SLC27A4 or ACAA1 or ECI1 or AASDH or HADH or HSD17B4 or ACOX3

10. HMR_6436, EC 1.1.1.35, 1.3.3.6, 2.3.1.154, 2.3.1.16, 3.1.2.2, 4.2.1.17, 5.1.99.4, 6.2.1.-
   5-carboxy-alpha-chromanol + ATP + CoA + 2 H2O + NAD+ + O2 -> 3-carboxy-alpha-chromanol + AMP + 2 H+ + H2O2 + NADH + PPi + propanoyl-CoA  (mitochondria)
   Genes: HADHB or HADHA or ACOT8 or SLC27A1 or SLC27A2 or ACSF3 or ACAA2 or LOC111176277 or ACOX1 or ACSF2 or ACOT7 or ECHS1 or HSD17B10 or SLC27A3 or ENSDLEG00000011783 or SLC27A4 or ACAA1 or AASDH or HADH or HSD17B4 or ACOX3

11. HMR_6441, EC 1.14.13.30
   gamma-tocotrienol + H+ + NADPH + O2 -> 13-hydroxy-gamma-tocotrienol + H2O + NADP+  (cytosol)
   Genes: CYP4F22 or ENSDLEG00000007349 or LOC111166705
   Evidence: PMID 11997390, 10191290, 12368403

12. HMR_6443, EC 1.14.13.30
   13-hydroxy-gamma-tocotrienol + H+ + 2 NADPH + 2 O2 -> 13-carboxy-gamma-tocotrienol + 3 H2O + 2 NADP+  (cytosol)
   Genes: CYP4F22 or ENSDLEG00000007349 or LOC111166705
   Evidence: PMID 11997390, 10191290, 12368403

13. HMR_6442, EC 1.14.13.30
   gamma-tocotrienol + H+ + NADPH + O2 -> 13-hydroxy-gamma-tocotrienol + H2O + NADP+  (endoplasmic reticulum)
   Genes: CYP4F22 or ENSDLEG00000007349 or LOC111166705
   Evidence: PMID 11997390, 10191290, 12368403

14. HMR_6444, EC 1.14.13.30
   13-hydroxy-gamma-tocotrienol + H+ + 2 NADPH + 2 O2 -> 13-carboxy-gamma-tocotrienol + 3 H2O + 2 NADP+  (endoplasmic reticulum)
   Genes: CYP4F22 or ENSDLEG00000007349 or LOC111166705
   Evidence: PMID 11997390, 10191290, 12368403

15. HMR_6447
   13-carboxy-gamma-tocotrienol + ATP + CoA + 2 H2O + NAD+ -> 11-carboxy-gamma-tocotrienol + AMP + 2 H+ + NADH + PPi + propanoyl-CoA  (mitochondria)

16. HMR_6448, EC 1.1.1.35, 1.3.1.34, 1.3.3.6, 2.3.1.16, 3.1.2.2, 3.1.2.27, 4.2.1.17, 5.1.99.4, 5.3.3.8, 6.2.1.-
   11-carboxy-gamma-tocotrienol + ATP + CoA + 2 H2O + NAD+ + O2 -> 9-carboxy-gamma-tocotrienol + acetyl-CoA + AMP + 2 H+ + H2O2 + NADH + PPi  (mitochondria)
   Genes: DECR1 or HADHB or HADHA or ACOT8 or ECI2 or SLC27A1 or SLC27A2 or ACSF3 or ACAA2 or LOC111176277 or ACOX1 or ACSF2 or DECR2 or ACOT7 or ECHS1 or HSD17B10 or SLC27A3 or ENSDLEG00000011783 or SLC27A4 or ACAA1 or ECI1 or AASDH or HADH or HSD17B4 or ACOX3

17. HMR_6450, EC 1.1.1.35, 1.3.3.6, 2.3.1.154, 2.3.1.16, 3.1.2.2, 4.2.1.17, 5.1.99.4, 6.2.1.-
   9-carboxy-gamma-tocotrienol + ATP + CoA + 2 H2O + NAD+ -> 7-carboxy-gamma-tocotrienol + AMP + 2 H+ + NADH + PPi + propanoyl-CoA  (mitochondria)
   Genes: HADHB or HADHA or ACOT8 or SLC27A1 or SLC27A2 or ACSF3 or ACAA2 or LOC111176277 or ACOX1 or ACSF2 or ACOT7 or ECHS1 or HSD17B10 or SLC27A3 or ENSDLEG00000011783 or SLC27A4 or ACAA1 or AASDH or HADH or HSD17B4 or ACOX3

18. HMR_6451, EC 1.1.1.35, 1.3.1.34, 1.3.3.6, 2.3.1.16, 3.1.2.2, 3.1.2.27, 4.2.1.17, 5.1.99.4, 5.3.3.8, 6.2.1.-
   7-carboxy-gamma-tocotrienol + ATP + CoA + 2 H2O + O2 -> 5-carboxy-gamma-chromanol + acetyl-CoA + AMP + H+ + H2O2 + PPi  (mitochondria)
   Genes: DECR1 or HADHB or HADHA or ACOT8 or ECI2 or SLC27A1 or SLC27A2 or ACSF3 or ACAA2 or LOC111176277 or ACOX1 or ACSF2 or DECR2 or ACOT7 or ECHS1 or HSD17B10 or SLC27A3 or ENSDLEG00000011783 or SLC27A4 or ACAA1 or ECI1 or AASDH or HADH or HSD17B4 or ACOX3

19. HMR_6453, EC 1.1.1.35, 1.3.3.6, 2.3.1.154, 2.3.1.16, 3.1.2.2, 4.2.1.17, 5.1.99.4, 6.2.1.-
   5-carboxy-gamma-chromanol + ATP + CoA + 2 H2O + NAD+ + O2 -> AMP + gamma-carboxyethyl-hydroxychroman + 2 H+ + H2O2 + NADH + PPi + propanoyl-CoA  (mitochondria)
   Genes: HADHB or HADHA or ACOT8 or SLC27A1 or SLC27A2 or ACSF3 or ACAA2 or LOC111176277 or ACOX1 or ACSF2 or ACOT7 or ECHS1 or HSD17B10 or SLC27A3 or ENSDLEG00000011783 or SLC27A4 or ACAA1 or AASDH or HADH or HSD17B4 or ACOX3

20. HMR_6459
   5-nitro-gamma-tocopherol <-> gamma-tocopheroxyl-radical + nitrite  (cytosol)
   Evidence: PMID 11890747, 9789014

21. HMR 6456 (HMR_6456)
   gamma-tocopheroxyl-radical + H+ <-> gamma-tocopherol  (cytosol)
   Evidence: PMID 9789014

22. HMR_6460
   5-nitro-gamma-tocopherol + H2O <-> gamma-tocopherol + H+ + peroxynitrite  (cytosol)
   Evidence: PMID 11890747

23. HMR_6464, EC 1.14.13.30
   gamma-tocopherol + H+ + NADPH + O2 -> 13-hydroxy-gamma-tocopherol + H2O + NADP+  (cytosol)
   Genes: CYP4F22 or ENSDLEG00000007349 or LOC111166705
   Evidence: PMID 11997390

24. HMR_6466, EC 1.14.13.30
   13-hydroxy-gamma-tocopherol + H+ + 2 NADPH + 2 O2 -> 13-carboxy-gamma-tocopherol + 3 H2O + 2 NADP+  (cytosol)
   Genes: CYP4F22 or ENSDLEG00000007349 or LOC111166705
   Evidence: PMID 11997390

25. HMR_6457
   8alpha-hydroxy-gamma-tocopherone <-> gamma-tocopheroxyl-radical + hydroxide  (cytosol)
   Evidence: PMID 10385606, 9789014, 11722951

26. RE3636 (RE3636C), EC 1.3.3.6
   gamma-tocopheroxyl-radical + H2O <-> 8alpha-hydroxy-gamma-tocopherone + H+  (cytosol)
   Evidence: PMID 10385606, 11722951, 9789014

27. HMR_6458
   8alpha-hydroxy-gamma-tocopherone <-> gamma-tocopheryl-quinone  (cytosol)
   Evidence: PMID 9789014, 11722951

28. HMR_6461
   nitrosoperoxycarbonate -> CO2 + peroxynitrite  (cytosol)
   Evidence: PMID 9425126

29. HMR_6465, EC 1.14.13.30
   gamma-tocopherol + H+ + NADPH + O2 -> 13-hydroxy-gamma-tocopherol + H2O + NADP+  (endoplasmic reticulum)
   Genes: CYP4F22 or ENSDLEG00000007349 or LOC111166705
   Evidence: PMID 11997390

30. HMR_6467, EC 1.14.13.30
   13-hydroxy-gamma-tocopherol + H+ + 2 NADPH + 2 O2 -> 13-carboxy-gamma-tocopherol + 3 H2O + 2 NADP+  (endoplasmic reticulum)
   Genes: CYP4F22 or ENSDLEG00000007349 or LOC111166705
   Evidence: PMID 11997390

31. HMR_6470
   13-carboxy-gamma-tocopherol + ATP + CoA + 2 H2O + NAD+ + O2 -> 11-carboxy-gamma-chromanol + AMP + 2 H+ + H2O2 + NADH + PPi + propanoyl-CoA  (mitochondria)

32. HMR_6471, EC 1.1.1.35, 1.3.3.6, 2.3.1.154, 2.3.1.16, 3.1.2.2, 4.2.1.17, 5.1.99.4, 6.2.1.-
   11-carboxy-gamma-chromanol + ATP + CoA + 2 H2O + NAD+ + O2 -> 9-carboxy-gamma-chromanol + acetyl-CoA + AMP + 2 H+ + H2O2 + NADH + PPi  (mitochondria)
   Genes: HADHB or HADHA or ACOT8 or SLC27A1 or SLC27A2 or ACSF3 or ACAA2 or LOC111176277 or ACOX1 or ACSF2 or ACOT7 or ECHS1 or HSD17B10 or SLC27A3 or ENSDLEG00000011783 or SLC27A4 or ACAA1 or AASDH or HADH or HSD17B4 or ACOX3

33. HMR_6472, EC 1.1.1.35, 1.3.3.6, 2.3.1.154, 2.3.1.16, 3.1.2.2, 4.2.1.17, 5.1.99.4, 6.2.1.-
   9-carboxy-gamma-chromanol + ATP + CoA + 2 H2O + NAD+ + O2 -> 7-carboxy-gamma-chromanol + AMP + 2 H+ + H2O2 + NADH + PPi + propanoyl-CoA  (mitochondria)
   Genes: HADHB or HADHA or ACOT8 or SLC27A1 or SLC27A2 or ACSF3 or ACAA2 or LOC111176277 or ACOX1 or ACSF2 or ACOT7 or ECHS1 or HSD17B10 or SLC27A3 or ENSDLEG00000011783 or SLC27A4 or ACAA1 or AASDH or HADH or HSD17B4 or ACOX3

34. HMR_6473, EC 1.1.1.35, 1.3.3.6, 2.3.1.154, 2.3.1.16, 3.1.2.2, 4.2.1.17, 5.1.99.4, 6.2.1.-
   7-carboxy-gamma-chromanol + ATP + CoA + 2 H2O + NAD+ + O2 -> 5-carboxy-gamma-chromanol + acetyl-CoA + AMP + 2 H+ + H2O2 + NADH + PPi  (mitochondria)
   Genes: HADHB or HADHA or ACOT8 or SLC27A1 or SLC27A2 or ACSF3 or ACAA2 or LOC111176277 or ACOX1 or ACSF2 or ACOT7 or ECHS1 or HSD17B10 or SLC27A3 or ENSDLEG00000011783 or SLC27A4 or ACAA1 or AASDH or HADH or HSD17B4 or ACOX3

35. HMR_6476, EC 1.14.13.30
   alpha-tocopherol + H+ + NADPH + O2 -> 13-hydroxy-alpha-tocopherol + H2O + NADP+  (cytosol)
   Genes: CYP4F22 or ENSDLEG00000007349 or LOC111166705
   Evidence: PMID 11997390

36. HMR_6478, EC 1.14.13.30
   13-hydroxy-alpha-tocopherol + H+ + 2 NADPH + 2 O2 -> 13-carboxy-alpha-tocopherol + 3 H2O + 2 NADP+  (cytosol)
   Genes: CYP4F22 or ENSDLEG00000007349 or LOC111166705
   Evidence: PMID 11997390

37. HMR 6500 (HMR_6500)
   alpha-tocopheryl hydroquinone [cytosol] + ubiquinone [mitochondria] <-> alpha-tocopheryl quinone [cytosol] + ubiquinol [mitochondria]
   Evidence: PMID 9223282

38. HMR_6501
   8alpha-hydroxytocopherone <-> alpha-tocopheryl quinone  (cytosol)
   Evidence: PMID 10385606

39. RE2327 (RE2327C), EC 1.14.99.10
   alpha-tocopheryl hydroquinone + ubiquinone <-> alpha-tocopheryl quinone + ubiquinol  (cytosol)
   Evidence: PMID 9223282

40. HMR_6477, EC 1.14.13.30
   alpha-tocopherol + H+ + NADPH + O2 -> 13-hydroxy-alpha-tocopherol + H2O + NADP+  (endoplasmic reticulum)
   Genes: CYP4F22 or ENSDLEG00000007349 or LOC111166705
   Evidence: PMID 11997390

41. HMR_6479, EC 1.14.13.30
   13-hydroxy-alpha-tocopherol + H+ + 2 NADPH + 2 O2 -> 13-carboxy-alpha-tocopherol + 3 H2O + 2 NADP+  (endoplasmic reticulum)
   Genes: CYP4F22 or ENSDLEG00000007349 or LOC111166705
   Evidence: PMID 11997390

42. HMR_6482
   13-carboxy-alpha-tocopherol + ATP + CoA + 2 H2O + NAD+ + O2 -> 11-carboxy-alpha-chromanol + AMP + 2 H+ + H2O2 + NADH + PPi + propanoyl-CoA  (mitochondria)

43. HMR_6484, EC 1.1.1.35, 1.3.3.6, 2.3.1.154, 2.3.1.16, 3.1.2.2, 4.2.1.17, 5.1.99.4, 6.2.1.-
   11-carboxy-alpha-chromanol + ATP + CoA + 2 H2O + NAD+ + O2 -> 9-carboxy-alpha-chromanol + acetyl-CoA + AMP + 2 H+ + H2O2 + NADH + PPi  (mitochondria)
   Genes: HADHB or HADHA or ACOT8 or SLC27A1 or SLC27A2 or ACSF3 or ACAA2 or LOC111176277 or ACOX1 or ACSF2 or ACOT7 or ECHS1 or HSD17B10 or SLC27A3 or ENSDLEG00000011783 or SLC27A4 or ACAA1 or AASDH or HADH or HSD17B4 or ACOX3

44. HMR_6486, EC 1.1.1.35, 1.3.3.6, 2.3.1.154, 2.3.1.16, 3.1.2.2, 4.2.1.17, 5.1.99.4, 6.2.1.-
   9-carboxy-alpha-chromanol + ATP + CoA + 2 H2O + NAD+ + O2 -> 7-carboxy-alpha-chromanol + AMP + 2 H+ + H2O2 + NADH + PPi + propanoyl-CoA  (mitochondria)
   Genes: HADHB or HADHA or ACOT8 or SLC27A1 or SLC27A2 or ACSF3 or ACAA2 or LOC111176277 or ACOX1 or ACSF2 or ACOT7 or ECHS1 or HSD17B10 or SLC27A3 or ENSDLEG00000011783 or SLC27A4 or ACAA1 or AASDH or HADH or HSD17B4 or ACOX3

45. HMR_6488
   7-carboxy-alpha-chromanol + ATP + CoA + 2 H2O + NAD+ + O2 -> 5-carboxy-alpha-chromanol + acetyl-CoA + AMP + 2 H+ + H2O2 + NADH + PPi  (mitochondria)

46. RE2375 (RE2375C), EC 1.14.14.1
   H2O + 7,8-Epoxy-8Alpha-Hydroperoxytocopherone <-> H2O2 + 5,6-Epoxy-Alpha-Tocopheryl Quinone  (cytosol)
   Evidence: PMID 10385606

47. RE2377 (RE2377C)
   H2O + 4Alpha,5-Epoxy-8Alpha-Hydroperoxytocopherone <-> H2O2 + 2,3-Epoxy-Alpha-Tocopheryl Quinone  (cytosol)
   Evidence: PMID 10385606

48. HMR_6490, EC 2.4.1.17
   gamma-carboxyethyl-hydroxychroman + UDP-glucuronate -> gamma-CEHC-glucuronide + UDP  (cytosol)
   Genes: ENSDLEG00000010031 or LOC111171956
   Evidence: PMID 10191290

49. HMR_6492, EC 3.2.1.31
   gamma-CEHC-glucuronide + H2O <-> gamma-carboxyethyl-hydroxychroman + glucuronate + H+  (cytosol)
   Genes: KL or GUSB
   Evidence: PMID 10191290

50. HMR_6495, EC 2.4.1.17
   3-carboxy-alpha-chromanol + UDP-glucuronate -> alpha-CEHC-glucuronide + UDP  (cytosol)
   Genes: ENSDLEG00000010031 or LOC111171956
   Evidence: PMID 10191290

51. HMR_6496, EC 3.2.1.31
   alpha-CEHC-glucuronide + H2O -> 3-carboxy-alpha-chromanol + glucuronate + H+  (cytosol)
   Genes: KL or GUSB
   Evidence: PMID 10191290, 11818531, 11087858, 10690708